L-arginine biosynthesis in Haloterrigena alkaliphila

Class: Amino-acid biosynthesis. Proteins placed by automatic annotation (unreviewed entries).

Sub-pathway: carbamoyl phosphate from bicarbonate
Step 1 of 1: carbamoyl-phosphate synthase (glutamine-hydrolyzing) (EC 6.3.5.5). Genes: carA (J0X25_11335, A0A8A2VBB4)
  hydrogencarbonate + L-glutamine + 2 ATP + H2O = carbamoyl phosphate + L-glutamate + 2 ADP + phosphate + 2 H(+) [RHEA:18633]
  L-glutamine + H2O = L-glutamate + NH4(+) [RHEA:15889]
Step 1 of 1: carbamoyl-phosphate synthase (glutamine-hydrolyzing) (EC 6.3.5.5); carbamoyl-phosphate synthase (ammonia) (EC 6.3.4.16). Genes: carB (J0X25_04260, A0A8A2VIH4)
  hydrogencarbonate + L-glutamine + 2 ATP + H2O = carbamoyl phosphate + L-glutamate + 2 ADP + phosphate + 2 H(+) [RHEA:18633]
  hydrogencarbonate + NH4(+) + 2 ATP = carbamoyl phosphate + 2 ADP + phosphate + 2 H(+) [RHEA:18029]

Sub-pathway: L-arginine from L-ornithine and carbamoyl phosphate
Step 2 of 3: argininosuccinate synthase (EC 6.3.4.5). Genes: argG (J0X25_08150, A0A8A2VJX3)
  L-citrulline + L-aspartate + ATP = 2-(N(omega)-L-arginino)succinate + AMP + diphosphate + H(+) [RHEA:10932]
Step 3 of 3: argininosuccinate lyase (EC 4.3.2.1). Genes: argH (J0X25_08145, A0A8A2VHU5)
  2-(N(omega)-L-arginino)succinate = fumarate + L-arginine [RHEA:24020]

Not placed at a step:
Member: [amino-group carrier protein]-L-2-aminoadipate 6-kinase (EC 2.7.2.17); [amino-group carrier protein]-L-glutamate 6-kinase (EC 2.7.2.19). Genes: lysZ (J0X25_08125, A0A8A2VKR3)
  [amino-group carrier protein]-C-terminal-N-(1,4-dicarboxybutan-1-yl)-L-glutamine + ATP = [amino-group carrier protein]-C-terminal-N-(1-carboxy-5-phosphooxy-5-oxopentan-1-yl)-L-glutamine + ADP [RHEA:41944]
  [amino-group carrier protein]-C-terminal-gamma-(L-glutamyl)-L-glutamate + ATP = [amino-group carrier protein]-C-terminal-gamma-(5-phospho-L-glutamyl)-L-glutamate + ADP [RHEA:52632]
Member: [amino-group carrier protein]-6-phospho-L-2-aminoadipate reductase (EC 1.2.1.103); [amino-group carrier protein]-5-phospho-L-glutamate reductase (EC 1.2.1.106). Genes: lysY (J0X25_08130, A0A8A2VFM1)
  [amino-group carrier protein]-C-terminal-N-(1-carboxy-5-oxopentan-1-yl)-L-glutamine + phosphate + NADP(+) = [amino-group carrier protein]-C-terminal-N-(1-carboxy-5-phosphooxy-5-oxopentan-1-yl)-L-glutamine + NADPH + H(+) [RHEA:41948]
  [amino-group carrier protein]-C-terminal-gamma-(L-glutamyl-5-semialdehyde)-L-glutamate + phosphate + NADP(+) = [amino-group carrier protein]-C-terminal-gamma-(5-phospho-L-glutamyl)-L-glutamate + NADPH + H(+) [RHEA:52668]
Member: [amino group carrier protein]-gamma-(L-lysyl)-L-glutamate aminotransferase (EC 2.6.1.118); [amino-group carrier protein]-gamma-(L-ornithyl)-L-glutamate aminotransferase (EC 2.6.1.124). Genes: lysJ (J0X25_08120, A0A8A2VHB0)
  [amino-group carrier protein]-C-terminal-gamma-(L-lysyl)-L-glutamate + 2-oxoglutarate = [amino-group carrier protein]-C-terminal-N-(1-carboxy-5-oxopentan-1-yl)-L-glutamine + L-glutamate [RHEA:41952]
  [amino-group carrier protein]-C-terminal-gamma-(L-ornithyl)-L-glutamate + 2-oxoglutarate = [amino-group carrier protein]-C-terminal-gamma-(L-glutamyl-5-semialdehyde)-L-glutamate + L-glutamate [RHEA:52672]
Member: [amino group carrier protein]-ornithine hydrolase (EC 3.5.1.132); [amino group carrier protein]-lysine hydrolase (EC 3.5.1.130). Genes: lysK (J0X25_08115, A0A8A2VJN1)
  [amino-group carrier protein]-C-terminal-gamma-(L-ornithyl)-L-glutamate + H2O = [amino-group carrier protein]-C-terminal-L-glutamate + L-ornithine [RHEA:52676]
  [amino-group carrier protein]-C-terminal-gamma-(L-lysyl)-L-glutamate + H2O = [amino-group carrier protein]-C-terminal-L-glutamate + L-lysine [RHEA:48684]
